Organism: Cenchrus purpureus
Source: MapMan bin assignment (PLAZA 5.0)

Reductase (3):
GWHGAORA025739, GWHGAORA061262, GWHGAORA025781

Reductase (7):
GWHGAORA003510, GWHGAORA009466, GWHGAORA009484, GWHGAORA009485, GWHGAORA038481, GWHGAORA046908, GWHGAORA046909

MapMan bin: Protein modification > S-nitrosylation
Identifier: 18.7
Parent bin: Protein modification
Child terms with annotated genes: Protein modification > S-nitrosylation > S-nitrosoglutathione reductase (GSNOR) (3); Protein modification > S-nitrosylation > protein-S-nitrosothiol reductase (TRX5) (7)
